Clusters of the STRING functional association network
Organism: Prunus persica

Mostly uncharacterized, incl. Domain of unknown function DUF4149, and Protein LITTLE ZIPPER: PRUPE_7G000200, PRUPE_7G271800, PRUPE_6G032500, PRUPE_6G117600, PRUPE_5G244100, PRUPE_4G105800, PRUPE_3G047900, PRUPE_3G096700, PRUPE_2G147300, PRUPE_4G033900, PRUPE_6G067400, PRUPE_1G554000
Mixed, incl. Protein LITTLE ZIPPER, and Oleosin: PRUPE_7G000200, PRUPE_6G032500, PRUPE_5G244100, PRUPE_4G105800, PRUPE_3G096700, PRUPE_2G147300
Uncharacterized protein At5g65660-like, and Regulation of jasmonic acid metabolic process: PRUPE_6G264700, PRUPE_4G180300, PRUPE_6G210400, PRUPE_1G540600, PRUPE_1G017000
Mixed, incl. Sesquiterpene synthase activity, and Vacuolar protein sorting-associated protein 62: PRUPE_7G040500, PRUPE_6G285800, PRUPE_4G135900, PRUPE_4G125200, PRUPE_1G015600, PRUPE_1G339700, PRUPE_8G213300, PRUPE_7G066700, PRUPE_6G147200, PRUPE_4G125500, PRUPE_3G242800, PRUPE_2G001300
Mixed, incl. FLC EXPRESSOR/FLX-like, and Sesquiterpene synthase activity: PRUPE_7G040500, PRUPE_6G285800, PRUPE_4G125200, PRUPE_1G339700, PRUPE_6G147200, PRUPE_3G242800
Vacuolar protein sorting-associated protein 62, and Sesquiterpene synthase activity: PRUPE_4G135900, PRUPE_8G213300, PRUPE_7G066700, PRUPE_4G125500, PRUPE_2G001300
Mixed, incl. Response to low humidity, and Asymmetric cell division: PRUPE_8G050100, PRUPE_8G214900, PRUPE_5G209900, PRUPE_3G087800, PRUPE_2G283600, PRUPE_2G298100, PRUPE_1G006600, PRUPE_1G403600, PRUPE_5G102100, PRUPE_3G235800, PRUPE_2G307300, PRUPE_3G043800
Mixed, incl. Regulation of stomatal complex development, and Asymmetric cell division: PRUPE_8G050100, PRUPE_3G087800, PRUPE_2G283600, PRUPE_1G403600, PRUPE_3G235800
Mixed, incl. Mitochondrial termination factor repeats, and Pollen sperm cell differentiation: PRUPE_8G008600, PRUPE_8G031500, PRUPE_8G255200, PRUPE_7G183000, PRUPE_7G261000, PRUPE_6G273700, PRUPE_6G254700, PRUPE_6G298200, PRUPE_4G205800, PRUPE_3G054800, PRUPE_3G080300, PRUPE_3G080400, PRUPE_3G083200, PRUPE_3G099800, PRUPE_3G301600, PRUPE_2G037400, PRUPE_2G037000, PRUPE_2G040300, PRUPE_2G040400, PRUPE_2G041100, PRUPE_2G040200, PRUPE_2G124100, PRUPE_2G273900, PRUPE_1G005800, PRUPE_1G006000, PRUPE_1G005900, PRUPE_1G005300, PRUPE_1G051500, PRUPE_1G327700, PRUPE_1G510300, PRUPE_8G244100, PRUPE_8G123700, PRUPE_7G157800, PRUPE_3G080600, PRUPE_4G165500, PRUPE_1G199900, PRUPE_1G327300, PRUPE_1G287500
Mixed, incl. Mitochondrial termination factor repeats, and Pathogenesis-related protein Bet v I family: PRUPE_8G008600, PRUPE_8G031500, PRUPE_8G255200, PRUPE_7G261000, PRUPE_6G273700, PRUPE_6G298200, PRUPE_4G205800, PRUPE_3G054800, PRUPE_3G080300, PRUPE_3G080400, PRUPE_3G083200, PRUPE_3G099800, PRUPE_3G301600, PRUPE_2G037400, PRUPE_2G037000, PRUPE_2G040300, PRUPE_2G041100, PRUPE_2G040200, PRUPE_1G005800, PRUPE_1G006000, PRUPE_1G005900, PRUPE_1G005300, PRUPE_1G051500, PRUPE_1G327700, PRUPE_1G510300, PRUPE_8G244100, PRUPE_7G157800, PRUPE_3G080600, PRUPE_1G327300, PRUPE_1G287500
Mixed, incl. Mitochondrial termination factor repeats, and Pathogenesis-related protein Bet v I family: PRUPE_8G008600, PRUPE_8G031500, PRUPE_6G273700, PRUPE_6G298200, PRUPE_4G205800, PRUPE_3G054800, PRUPE_3G080400, PRUPE_3G083200, PRUPE_3G099800, PRUPE_3G301600, PRUPE_2G037400, PRUPE_2G037000, PRUPE_2G041100, PRUPE_2G040200, PRUPE_1G006000, PRUPE_1G005900, PRUPE_1G005300, PRUPE_1G327700, PRUPE_1G510300, PRUPE_8G244100, PRUPE_7G157800, PRUPE_3G080600, PRUPE_1G327300, PRUPE_1G287500
Mixed, incl. Mitochondrial termination factor repeats, and Pathogenesis-related protein Bet v I family: PRUPE_8G031500, PRUPE_6G298200, PRUPE_4G205800, PRUPE_3G080400, PRUPE_3G099800, PRUPE_3G301600, PRUPE_2G037400, PRUPE_2G037000, PRUPE_2G041100, PRUPE_1G005900, PRUPE_1G327700, PRUPE_1G510300, PRUPE_8G244100, PRUPE_7G157800, PRUPE_3G080600, PRUPE_1G327300, PRUPE_1G287500
Mixed, incl. VASCULAR-RELATED UNKNOWN PROTEIN, and Pathogenesis-related protein Bet v I family: PRUPE_4G205800, PRUPE_3G301600, PRUPE_1G327700, PRUPE_1G510300, PRUPE_7G157800, PRUPE_1G327300
Mixed, incl. Myosin tail binding, and Mitochondrial termination factor repeats: PRUPE_6G298200, PRUPE_3G080400, PRUPE_3G099800, PRUPE_2G037400, PRUPE_1G287500
Cell cycle G2/M phase transition, and Protein TRM32-like: PRUPE_7G183000, PRUPE_6G254700, PRUPE_2G124100, PRUPE_2G273900, PRUPE_8G123700
Mostly uncharacterized, incl. Casparian strip membrane protein domain, and Jacalin-like lectin domain: PRUPE_8G079800, PRUPE_7G083900, PRUPE_7G265700, PRUPE_6G069300, PRUPE_4G173600, PRUPE_4G142100, PRUPE_2G043000, PRUPE_2G046700, PRUPE_2G157800, PRUPE_2G233800, PRUPE_1G049100, PRUPE_1G077600, PRUPE_1G227800, PRUPE_1G460200, PRUPE_7G265600, PRUPE_4G014500, PRUPE_2G309300, PRUPE_3G163800, PRUPE_3G281200, PRUPE_2G233700, PRUPE_1G043600, PRUPE_1G226000, PRUPE_2G233900
Mixed, incl. Casparian strip membrane protein domain, and Ovate protein family: PRUPE_6G069300, PRUPE_4G142100, PRUPE_2G043000, PRUPE_2G046700, PRUPE_2G233800, PRUPE_4G014500, PRUPE_3G163800, PRUPE_3G281200, PRUPE_2G233700, PRUPE_1G043600, PRUPE_2G233900
Mixed, incl. Ovate protein family, and Casparian strip membrane protein domain: PRUPE_4G142100, PRUPE_2G233800, PRUPE_4G014500, PRUPE_3G163800, PRUPE_3G281200, PRUPE_2G233700
Mixed, incl. Phytolongin, and Rubber elongation factor: PRUPE_8G079800, PRUPE_1G049100, PRUPE_1G460200, PRUPE_2G309300, PRUPE_1G226000
Mixed, incl. Bet v I type allergen, and Kiwellin-like: PRUPE_8G097400, PRUPE_7G172100, PRUPE_6G089400, PRUPE_6G119700, PRUPE_6G105900, PRUPE_6G105400, PRUPE_6G181100, PRUPE_6G194500, PRUPE_5G200400, PRUPE_4G101400, PRUPE_4G164000, PRUPE_4G198600, PRUPE_3G014400, PRUPE_3G156400, PRUPE_2G033300, PRUPE_2G166900, PRUPE_2G166700, PRUPE_1G128500, PRUPE_1G127500, PRUPE_1G187900, PRUPE_1G278000, PRUPE_1G512300, PRUPE_1G530900, PRUPE_1G532300, PRUPE_8G265500, PRUPE_7G107100, PRUPE_7G174500, PRUPE_6G088400, PRUPE_6G341400, PRUPE_8G168100, PRUPE_6G152200, PRUPE_6G105500, PRUPE_6G105800, PRUPE_7G174400, PRUPE_5G164700, PRUPE_4G066000, PRUPE_2G165900, PRUPE_4G051700, PRUPE_2G166000, PRUPE_2G165600, PRUPE_2G165700, PRUPE_2G030600, PRUPE_3G259600, PRUPE_1G127700, PRUPE_1G128600, PRUPE_1G128800, PRUPE_1G128200, PRUPE_1G129000, PRUPE_2G036300, PRUPE_1G127300, PRUPE_1G127900, PRUPE_1G126900, PRUPE_1G128400, PRUPE_1G127800
Mixed, incl. Kiwellin-like, and Bet v I type allergen: PRUPE_8G097400, PRUPE_7G172100, PRUPE_6G089400, PRUPE_6G119700, PRUPE_6G105900, PRUPE_6G181100, PRUPE_6G194500, PRUPE_5G200400, PRUPE_4G101400, PRUPE_4G164000, PRUPE_3G156400, PRUPE_2G166900, PRUPE_2G166700, PRUPE_1G127500, PRUPE_1G187900, PRUPE_1G278000, PRUPE_1G512300, PRUPE_1G530900, PRUPE_1G532300, PRUPE_7G107100, PRUPE_7G174500, PRUPE_6G088400, PRUPE_8G168100, PRUPE_6G152200, PRUPE_6G105500, PRUPE_6G105800, PRUPE_7G174400, PRUPE_5G164700, PRUPE_2G165900, PRUPE_4G051700, PRUPE_2G166000, PRUPE_2G165600, PRUPE_2G165700, PRUPE_2G030600, PRUPE_3G259600, PRUPE_1G127700, PRUPE_1G128600, PRUPE_1G128800, PRUPE_1G128200, PRUPE_1G129000, PRUPE_2G036300, PRUPE_1G127300, PRUPE_1G127900, PRUPE_1G127800
Mixed, incl. Kiwellin-like, and Bet v I type allergen: PRUPE_8G097400, PRUPE_7G172100, PRUPE_6G089400, PRUPE_6G119700, PRUPE_6G105900, PRUPE_6G181100, PRUPE_6G194500, PRUPE_5G200400, PRUPE_4G101400, PRUPE_4G164000, PRUPE_3G156400, PRUPE_2G166900, PRUPE_2G166700, PRUPE_1G127500, PRUPE_1G278000, PRUPE_1G512300, PRUPE_1G530900, PRUPE_7G107100, PRUPE_7G174500, PRUPE_6G088400, PRUPE_6G152200, PRUPE_6G105500, PRUPE_7G174400, PRUPE_2G165900, PRUPE_2G166000, PRUPE_2G165600, PRUPE_2G165700, PRUPE_3G259600, PRUPE_1G127700, PRUPE_1G128600, PRUPE_1G128800, PRUPE_1G128200, PRUPE_2G036300, PRUPE_1G127300, PRUPE_1G127900, PRUPE_1G127800
Mixed, incl. Kiwellin-like, and Bet v I type allergen: PRUPE_8G097400, PRUPE_7G172100, PRUPE_6G089400, PRUPE_6G119700, PRUPE_6G105900, PRUPE_6G194500, PRUPE_5G200400, PRUPE_4G101400, PRUPE_4G164000, PRUPE_3G156400, PRUPE_2G166900, PRUPE_2G166700, PRUPE_1G127500, PRUPE_1G278000, PRUPE_1G512300, PRUPE_1G530900, PRUPE_7G107100, PRUPE_7G174500, PRUPE_6G088400, PRUPE_6G152200, PRUPE_6G105500, PRUPE_7G174400, PRUPE_2G165600, PRUPE_2G165700, PRUPE_3G259600, PRUPE_1G127700, PRUPE_1G128800, PRUPE_1G128200, PRUPE_2G036300, PRUPE_1G127900, PRUPE_1G127800
Mixed, incl. Chitinase-like, and Bet v I type allergen: PRUPE_8G097400, PRUPE_7G172100, PRUPE_6G089400, PRUPE_6G119700, PRUPE_6G105900, PRUPE_6G194500, PRUPE_5G200400, PRUPE_4G101400, PRUPE_4G164000, PRUPE_3G156400, PRUPE_1G278000, PRUPE_1G512300, PRUPE_1G530900, PRUPE_7G107100, PRUPE_7G174500, PRUPE_6G088400, PRUPE_6G152200, PRUPE_6G105500, PRUPE_7G174400, PRUPE_2G165700, PRUPE_3G259600, PRUPE_1G128800, PRUPE_1G128200, PRUPE_1G127900, PRUPE_1G127800
Mixed, incl. Chitinase-like, and Domain of unknown function DUF632: PRUPE_7G172100, PRUPE_6G089400, PRUPE_6G119700, PRUPE_6G105900, PRUPE_6G194500, PRUPE_5G200400, PRUPE_4G101400, PRUPE_4G164000, PRUPE_3G156400, PRUPE_1G278000, PRUPE_1G530900, PRUPE_7G107100, PRUPE_7G174500, PRUPE_7G174400, PRUPE_3G259600, PRUPE_1G128200, PRUPE_1G127900, PRUPE_1G127800
Mixed, incl. Glycosyl hydrolases family 18, and Fascin: PRUPE_7G172100, PRUPE_6G089400, PRUPE_6G119700, PRUPE_6G105900, PRUPE_6G194500, PRUPE_3G156400, PRUPE_7G174400, PRUPE_3G259600, PRUPE_1G128200, PRUPE_1G127800
Mixed, incl. Biosynthesis of maresins, and Domain of unknown function DUF630: PRUPE_6G119700, PRUPE_3G156400, PRUPE_7G174400, PRUPE_3G259600, PRUPE_1G127800
Mixed, incl. Fascin, and Chitinase-like: PRUPE_7G172100, PRUPE_6G089400, PRUPE_6G105900, PRUPE_6G194500, PRUPE_1G128200
Mixed, incl. Chitinase-like, and Histone methyltransferase activity (H3-K4 specific): PRUPE_5G200400, PRUPE_4G101400, PRUPE_4G164000, PRUPE_1G278000, PRUPE_1G530900, PRUPE_7G107100, PRUPE_7G174500, PRUPE_1G127900
WNT ligand biogenesis and trafficking, and Gibberellic acid mediated signaling pathway: PRUPE_8G055300, PRUPE_3G070700, PRUPE_1G580000, PRUPE_7G229300, PRUPE_1G040700, PRUPE_1G580100
Mixed, incl. Protein DEHYDRATION-INDUCED 19, and Protein of unknown function DUF868, plant: PRUPE_1G187900, PRUPE_1G532300, PRUPE_8G168100, PRUPE_5G164700, PRUPE_4G051700, PRUPE_2G030600
Mixed, incl. Protein of unknown function DUF1685, and EGF domain, unclasssified subfamily: PRUPE_4G198600, PRUPE_3G014400, PRUPE_8G265500, PRUPE_6G341400, PRUPE_4G066000, PRUPE_1G126900
Mixed, incl. Pathogenesis-related protein Bet v 1 family, and NT-type C2 domain: PRUPE_7G123700, PRUPE_6G014500, PRUPE_6G158900, PRUPE_5G069800, PRUPE_2G085700, PRUPE_6G094400, PRUPE_2G327600, PRUPE_1G128900
Mixed, incl. BTB/POZ domain, and Double-strand break repair involved in meiotic recombination: PRUPE_5G007200, PRUPE_2G243700, PRUPE_5G138800, PRUPE_6G222500, PRUPE_6G017100, PRUPE_2G149300
Mostly uncharacterized, incl. Adaptor protein Cbl, N-terminal domain superfamily, and Mediator of RNA polymerase II transcription subunit 33A/B: PRUPE_8G112300, PRUPE_8G237900, PRUPE_7G206300, PRUPE_6G299600, PRUPE_1G067400, PRUPE_1G386100, PRUPE_1G479000, PRUPE_8G090300, PRUPE_8G157500, PRUPE_3G219200, PRUPE_4G087300, PRUPE_3G024100, PRUPE_2G315200, PRUPE_2G193400, PRUPE_3G060600, PRUPE_1G025700
Mixed, incl. Adaptor protein Cbl, N-terminal domain superfamily, and Rare lipoprotein A (RlpA)-like double-psi beta-barrel: PRUPE_8G112300, PRUPE_1G067400, PRUPE_1G479000, PRUPE_3G024100, PRUPE_2G193400, PRUPE_1G025700
Mixed, incl. Mediator of RNA polymerase II transcription subunit 33A/B, and Molecular chaperone regulator BAG: PRUPE_6G299600, PRUPE_8G090300, PRUPE_8G157500, PRUPE_3G219200, PRUPE_4G087300, PRUPE_2G315200
Mostly uncharacterized, incl. B3 domain-containing protein REM16-like, and SUZ domain: PRUPE_8G122700, PRUPE_8G241900, PRUPE_7G060300, PRUPE_7G011900, PRUPE_7G244600, PRUPE_6G124500, PRUPE_6G359200, PRUPE_5G118200, PRUPE_5G122000, PRUPE_2G100300, PRUPE_2G104300, PRUPE_2G207300, PRUPE_2G246600, PRUPE_1G175000, PRUPE_1G199700, PRUPE_1G364300, PRUPE_1G365500, PRUPE_1G539500, PRUPE_7G170900, PRUPE_7G239200, PRUPE_5G186300, PRUPE_5G046200, PRUPE_2G079700, PRUPE_4G001000, PRUPE_6G063000, PRUPE_6G061600, PRUPE_4G051600, PRUPE_4G041800, PRUPE_3G099600, PRUPE_5G228200, PRUPE_2G067300, PRUPE_2G104700, PRUPE_2G267800, PRUPE_1G110000, PRUPE_1G357000, PRUPE_1G033700
Mostly uncharacterized, incl. SUZ domain, and NEMP family: PRUPE_8G241900, PRUPE_7G060300, PRUPE_7G011900, PRUPE_7G244600, PRUPE_6G124500, PRUPE_6G359200, PRUPE_5G118200, PRUPE_1G175000, PRUPE_1G199700, PRUPE_1G365500, PRUPE_7G239200, PRUPE_5G186300, PRUPE_5G046200, PRUPE_2G079700, PRUPE_4G001000, PRUPE_6G061600, PRUPE_4G051600, PRUPE_4G041800, PRUPE_5G228200, PRUPE_2G067300, PRUPE_2G267800, PRUPE_1G110000, PRUPE_1G357000, PRUPE_1G033700
Mostly uncharacterized, incl. NEMP family, and Amyloplast envelope: PRUPE_8G241900, PRUPE_7G011900, PRUPE_7G244600, PRUPE_6G124500, PRUPE_5G118200, PRUPE_1G175000, PRUPE_7G239200, PRUPE_5G186300, PRUPE_5G046200, PRUPE_2G079700, PRUPE_4G001000, PRUPE_6G061600, PRUPE_5G228200, PRUPE_2G267800, PRUPE_1G357000
